A KEGG organism pathway
Organism: Psychromicrobium lacuslunae (Prokaryotes > Bacteria > Actinomycetota > Psychromicrobium)
The steps and any description are KEGG's general ones. This genome's genes are matched to them by orthology.

Reaction sequence 1 (genes listed for only part of it)
Step 1: Acetyl-CoA <=> Malonyl-CoA. ATP + Acetyl-CoA + HCO3- <=> ADP + Orthophosphate + Malonyl-CoA (R00742, EC 6.4.1.2). Catalysed by acetyl-CoA/propionyl-CoA/long-chain acyl-CoA carboxylase, biotin carboxylase, biotin carboxyl carrier protein: UM93_00840.
Step 2: Malonyl-CoA => Malonyl-[acyl-carrier protein]. Malonyl-CoA + Acyl-carrier protein <=> CoA + Malonyl-[acyl-carrier protein] (R01626, EC 2.3.1.39). Catalysed by [acyl-carrier-protein] S-malonyltransferase: UM93_06170.
Step 3: From the substrate of step 1: Acetyl-CoA => Acetyl-[acyl-carrier protein]. Reaction R01624. No gene is listed for this step.
Step 4: Acetyl-[acyl-carrier protein] + Malonyl-[acyl-carrier protein] => Acetoacetyl-[acp]. Acetyl-[acyl-carrier protein] + Malonyl-[acyl-carrier protein] <=> Acetoacetyl-[acp] + CO2 + Acyl-carrier protein (R04355, EC 2.3.1.179). Catalysed by 3-oxoacyl-[acyl-carrier-protein] synthase II: UM93_06185.
Alternative to steps 3-4: Acetyl-CoA + Malonyl-[acyl-carrier protein] => Acetoacetyl-[acp]. Acetyl-CoA + Malonyl-[acyl-carrier protein] <=> Acetoacetyl-[acp] + CoA + CO2 (R10707, EC 2.3.1.180). Catalysed by 3-oxoacyl-[acyl-carrier-protein] synthase III: UM93_06175.

Further reactions
Acetoacetyl-[acp] <=> (3R)-3-Hydroxybutanoyl-[acyl-carrier protein]. (3R)-3-Hydroxybutanoyl-[acyl-carrier protein] + NADP+ <=> Acetoacetyl-[acp] + NADPH + H+ (R04533, EC 1.1.1.100). Catalysed by 3-oxoacyl-[acyl-carrier protein] reductase: UM93_00420, UM93_09530, UM93_04055, UM93_04240, UM93_04060.
Butyryl-[acp] + Malonyl-[acyl-carrier protein] => 3-Oxohexanoyl-[acp]. Butyryl-[acp] + Malonyl-[acyl-carrier protein] <=> 3-Oxohexanoyl-[acp] + CO2 + Acyl-carrier protein (R04952, EC 2.3.1.179). Catalysed by 3-oxoacyl-[acyl-carrier-protein] synthase II: UM93_06185.
3-Oxohexanoyl-[acp] <=> (3R)-3-Hydroxyhexanoyl-[acyl-carrier protein]. (3R)-3-Hydroxyhexanoyl-[acyl-carrier protein] + NADP+ <=> 3-Oxohexanoyl-[acp] + NADPH + H+ (R04953, EC 1.1.1.100). Catalysed by 3-oxoacyl-[acyl-carrier protein] reductase: UM93_00420, UM93_09530, UM93_04055, UM93_04240, UM93_04060.
Hexanoyl-[acp] + Malonyl-[acyl-carrier protein] => 3-Oxooctanoyl-[acp]. Hexanoyl-[acp] + Malonyl-[acyl-carrier protein] <=> 3-Oxooctanoyl-[acp] + CO2 + Acyl-carrier protein (R04957, EC 2.3.1.179). Catalysed by 3-oxoacyl-[acyl-carrier-protein] synthase II: UM93_06185.
3-Oxooctanoyl-[acp] <=> (3R)-3-Hydroxyoctanoyl-[acyl-carrier protein]. (3R)-3-Hydroxyoctanoyl-[acyl-carrier protein] + NADP+ <=> 3-Oxooctanoyl-[acp] + NADPH + H+ (R04536, EC 1.1.1.100). Catalysed by 3-oxoacyl-[acyl-carrier protein] reductase: UM93_00420, UM93_09530, UM93_04055, UM93_04240, UM93_04060.
Octanoyl-[acp] + Malonyl-[acyl-carrier protein] => 3-Oxodecanoyl-[acp]. Octanoyl-[acp] + Malonyl-[acyl-carrier protein] <=> 3-Oxodecanoyl-[acp] + CO2 + Acyl-carrier protein (R04960, EC 2.3.1.179). Catalysed by 3-oxoacyl-[acyl-carrier-protein] synthase II: UM93_06185.
3-Oxodecanoyl-[acp] <=> (3R)-3-Hydroxydecanoyl-[acyl-carrier protein]. (3R)-3-Hydroxydecanoyl-[acyl-carrier protein] + NADP+ <=> 3-Oxodecanoyl-[acp] + NADPH (R04534, EC 1.1.1.100). Catalysed by 3-oxoacyl-[acyl-carrier protein] reductase: UM93_00420, UM93_09530, UM93_04055, UM93_04240, UM93_04060.
Decanoyl-[acp] + Malonyl-[acyl-carrier protein] => 3-Oxododecanoyl-[acp]. Decanoyl-[acp] + Malonyl-[acyl-carrier protein] <=> 3-Oxododecanoyl-[acp] + CO2 + Acyl-carrier protein (R04963, EC 2.3.1.179). Catalysed by 3-oxoacyl-[acyl-carrier-protein] synthase II: UM93_06185.
3-Oxododecanoyl-[acp] <=> (3R)-3-Hydroxydodecanoyl-[acyl-carrier protein]. (3R)-3-Hydroxydodecanoyl-[acyl-carrier protein] + NADP+ <=> 3-Oxododecanoyl-[acp] + NADPH + H+ (R04964, EC 1.1.1.100). Catalysed by 3-oxoacyl-[acyl-carrier protein] reductase: UM93_00420, UM93_09530, UM93_04055, UM93_04240, UM93_04060.
Dodecanoyl-[acyl-carrier protein] + Malonyl-[acyl-carrier protein] => 3-Oxotetradecanoyl-[acp]. Dodecanoyl-[acyl-carrier protein] + Malonyl-[acyl-carrier protein] <=> 3-Oxotetradecanoyl-[acp] + CO2 + Acyl-carrier protein (R04726, EC 2.3.1.179). Catalysed by 3-oxoacyl-[acyl-carrier-protein] synthase II: UM93_06185.
3-Oxotetradecanoyl-[acp] <=> (3R)-3-Hydroxytetradecanoyl-[acyl-carrier protein]. (3R)-3-Hydroxytetradecanoyl-[acyl-carrier protein] + NADP+ <=> 3-Oxotetradecanoyl-[acp] + NADPH + H+ (R04566, EC 1.1.1.100). Catalysed by 3-oxoacyl-[acyl-carrier protein] reductase: UM93_00420, UM93_09530, UM93_04055, UM93_04240, UM93_04060.
Tetradecanoyl-[acp] + Malonyl-[acyl-carrier protein] => 3-Oxohexadecanoyl-[acp]. Tetradecanoyl-[acp] + Malonyl-[acyl-carrier protein] <=> 3-Oxohexadecanoyl-[acp] + CO2 + Acyl-carrier protein (R04968, EC 2.3.1.179). Catalysed by 3-oxoacyl-[acyl-carrier-protein] synthase II: UM93_06185.
3-Oxohexadecanoyl-[acp] <=> (3R)-3-Hydroxypalmitoyl-[acyl-carrier protein]. (3R)-3-Hydroxypalmitoyl-[acyl-carrier protein] + NADP+ <=> 3-Oxohexadecanoyl-[acp] + NADPH + H+ (R04543, EC 1.1.1.100). Catalysed by 3-oxoacyl-[acyl-carrier protein] reductase: UM93_00420, UM93_09530, UM93_04055, UM93_04240, UM93_04060.
Hexadecanoic acid => Palmitoyl-CoA. ATP + Hexadecanoic acid + CoA <=> AMP + Palmitoyl-CoA + Diphosphate (R01280, EC 6.2.1.3). Catalysed by long-chain-fatty-acid---CoA ligase: UM93_00630, UM93_01995, UM93_02755.
Acyl-[acyl-carrier protein] + Malonyl-[acyl-carrier protein] => 3-Oxoacyl-[acyl-carrier protein]. Acyl-[acyl-carrier protein] + Malonyl-[acyl-carrier protein] <=> 3-Oxoacyl-[acyl-carrier protein] + CO2 + Acyl-carrier protein (R02768, EC 2.3.1.179). Catalysed by 3-oxoacyl-[acyl-carrier-protein] synthase II: UM93_06185.
3-Oxoacyl-[acyl-carrier protein] <=> (3R)-3-Hydroxyacyl-[acyl-carrier protein]. (3R)-3-Hydroxyacyl-[acyl-carrier protein] + NADP+ <=> 3-Oxoacyl-[acyl-carrier protein] + NADPH + H+ (R02767, EC 1.1.1.100). Catalysed by 3-oxoacyl-[acyl-carrier protein] reductase: UM93_00420, UM93_09530, UM93_04055, UM93_04240, UM93_04060.
Hexadecanoyl-[acp] + Malonyl-[acyl-carrier protein] => 3-Oxostearoyl-[acp]. Hexadecanoyl-[acp] + Malonyl-[acyl-carrier protein] <=> 3-Oxostearoyl-[acp] + Acyl-carrier protein + CO2 (R07762, EC 2.3.1.179). Catalysed by 3-oxoacyl-[acyl-carrier-protein] synthase II: UM93_06185.
3-Oxostearoyl-[acp] <=> (3R)-3-Hydroxyoctadecanoyl-[acyl-carrier protein]. 3-Oxostearoyl-[acp] + NADPH + H+ <=> (3R)-3-Hydroxyoctadecanoyl-[acyl-carrier protein] + NADP+ (R07763, EC 1.1.1.100). Catalysed by 3-oxoacyl-[acyl-carrier protein] reductase: UM93_00420, UM93_09530, UM93_04055, UM93_04240, UM93_04060.
Long-chain fatty acid => Long-chain acyl-CoA. ATP + Long-chain fatty acid + CoA <=> AMP + Diphosphate + Long-chain acyl-CoA (R00390, EC 6.2.1.3). Catalysed by long-chain-fatty-acid---CoA ligase: UM93_00630, UM93_01995, UM93_02755.

Other genes on the map
UM93_06180: acyl carrier protein [K02078]
UM93_12075: acyl carrier protein [K02078]

This pathway is Fatty acid biosynthesis - Psychromicrobium lacuslunae.
KEGG pathway ari00061
Class: Metabolism > Lipid metabolism

Modules complete in this genome
beta-Oxidation, acyl-CoA synthesis (M00086)
